Pathway: Virion - Lassa virus and SFTS virus - Phaenicophaeus curvirostris (chestnut-breasted malkoha)
KEGG pathway pcur03273
Organism: Phaenicophaeus curvirostris (chestnut-breasted malkoha) (Eukaryotes > Animals > Birds > other Neoaves)
Projected from a reference pathway through KEGG orthologs, so not all of it need apply to this organism.
Only part of this genome's gene assignments is listed here.
Class: Genetic Information Processing > Information processing in viruses

## Genes
  TFRC (138724463): transferrin receptor [K06503]
  LAMP2 (138726160): lysosomal-associated membrane protein 1/2 [K06528]
  LAMP1 (138731812): lysosomal-associated membrane protein 1/2 [K06528]
  138734056: C-type lectin domain family 4 member L/M [K06563]
  MYH9 (138720432): myosin heavy chain 9/10/11/14 [K10352]
  MYH11 (138727657): myosin heavy chain 9/10/11/14 [K10352]
  MYH10 (138728726): myosin heavy chain 9/10/11/14 [K10352]
  PCDH7 (138720219): protocadherin delta 1 [K16498]
  PCDH20 (138720680): protocadherin delta 1 [K16498]
  PCDH11X (138726353): protocadherin delta 1 [K16498]
  PCDH1 (138727287): protocadherin delta 1 [K16498]
  PCDH9 (138733369): protocadherin delta 1 [K16498]
